L-histidine biosynthesis in Bacillus cytotoxicus NVH 391-98

Class: Amino-acid biosynthesis. Proteins placed by automatic annotation (unreviewed entries).

Sub-pathway: L-histidine from 5-phospho-alpha-D-ribose 1-diphosphate
Step 9 of 9: histidinol dehydrogenase (EC 1.1.1.23). Genes: hisD (Bcer98_1129, A7GMU6)
  L-histidinol + 2 NAD(+) + H2O = L-histidine + 2 NADH + 3 H(+) [RHEA:20641]
